Carbohydrate-active enzymes of one genome, by CAZy family (locus or protein name [GenBank protein]).
Glycoside Hydrolases (GH) in 37 proteins; GlycosylTransferases (GT) in 35 proteins; Carbohydrate Esterases (CE) in 5 proteins; Auxiliary Activitys (AA) in 1 proteins; Carbohydrate-Binding Modules (CBM) in 9 proteins

GH1 (6): ABLU29_02055 [XBO62703.1]; ABLU29_11950 [XBO62125.1]; ABLU29_00820 [XBO62477.1]; ABLU29_06325 [XBO63453.1]; ABLU29_08580 [XBO61504.1]; ABLU29_08400 [XBO61469.1]
GH2 (1): ABLU29_04720 [XBO63163.1]
GH3 (1): ABLU29_00595 [XBO62435.1]
GH8 (1): ABLU29_09135 (fragment) [XBO61608.1]
GH13 (4): ABLU29_08385 [XBO61466.1]; ABLU29_06275 [XBO63640.1]; ABLU29_06285 [XBO63446.1]; ABLU29_09415 [XBO61660.1]
GH18+CBM5 (1): ABLU29_04890 [XBO63194.1]
GH20 (1): ABLU29_08380 [XBO61465.1]
GH23 (1): ABLU29_13260 [XBO62366.1]
GH25 (2): ABLU29_10285 (fragment) [XBO61824.1]; ABLU29_01815 [XBO62662.1]
GH43+CBM91 (1): ABLU29_08325 [XBO61456.1]
GH65 (3): ABLU29_00630 [XBO63608.1]; ABLU29_00750 [XBO62464.1]; ABLU29_06295 [XBO63447.1]
GH67 (1): ABLU29_09145 [XBO61610.1]
GH73 (2): ABLU29_08785 [XBO61541.1]; ABLU29_05085 [XBO63222.1]
GH73+CBM50+CBM50+CBM50 (2): ABLU29_01565 [XBO62615.1]; ABLU29_00520 [XBO62420.1]
GH77 (1): ABLU29_12560 [XBO62240.1]
GH85+CBM32 (1): ABLU29_08390 [XBO61467.1]
GH92 (1): ABLU29_08345 [XBO61460.1]
GH125 (1): ABLU29_08355 [XBO63650.1]
GH170 (2): ABLU29_02075 [XBO62707.1]; ABLU29_10335 [XBO61833.1]
GHnc (1): ABLU29_07495 [XBO61303.1]
GT2 (11): ABLU29_01930 [XBO62680.1]; ABLU29_11080 [XBO61968.1]; ABLU29_12900 [XBO62302.1]; ABLU29_02395 [XBO62765.1]; ABLU29_01840 [XBO62667.1]; ABLU29_10710 [XBO61900.1]; ABLU29_11380 [XBO62025.1]; ABLU29_09335 [XBO61644.1]; ABLU29_01835 (fragment) [XBO62666.1]; ABLU29_08590 [XBO61506.1]; ABLU29_01830 (fragment) [XBO62665.1]
GT4 (11): ABLU29_11065 [XBO61965.1]; ABLU29_01935 [XBO62681.1]; ABLU29_08600 (Asp1) [XBO61507.1]; ABLU29_03955 [XBO63016.1]; ABLU29_07725 (fragment) [XBO61344.1]; ABLU29_03960 [XBO63017.1]; ABLU29_01865 (fragment) [XBO62671.1]; ABLU29_01910 [XBO63617.1]; ABLU29_01900 [XBO62676.1]; ABLU29_07730 (fragment) [XBO61345.1]; ABLU29_08605 (Asp1) [XBO61508.1]
GT5 (1): ABLU29_12545 (GlgA) [XBO62237.1]
GT8 (1): ABLU29_07735 [XBO61346.1]
GT28 (1): ABLU29_07920 (MurG) [XBO61380.1]
GT35 (1): ABLU29_12540 [XBO62236.1]
GT51 (3): ABLU29_00975 [XBO62507.1]; ABLU29_00510 [XBO62418.1]; ABLU29_04100 [XBO63043.1]
GT113 (2): ABLU29_07780 [XBO61355.1]; ABLU29_07775 [XBO61354.1]
GT119 (3): ABLU29_11245 [XBO62000.1]; ABLU29_12955 [XBO62312.1]; ABLU29_11195 [XBO61990.1]
GTnc (1): ABLU29_01895 [XBO62675.1]
CE4 (3): ABLU29_09140 [XBO61609.1]; ABLU29_01500 [XBO62604.1]; ABLU29_12895 [XBO62301.1]
CE9 (1): ABLU29_08915 (NagA) [XBO61566.1]
CE20 (1): ABLU29_09115 [XBO61604.1]
AA10 (1): ABLU29_04885 [XBO63193.1]
CBM34+GH13 (2): ABLU29_12535 [XBO62235.1]; ABLU29_06270 [XBO63444.1]
CBM48+GH13 (1): ABLU29_02200 [XBO62731.1]
CBM50 (1): ABLU29_11095 [XBO61971.1]

The entry described above is Lactococcus lactis 2B-5.